# Multi-process regulation > UPR (Unfolded Protein Response) signalling > IRE1-bZIP60 pathway > transcription factor (bZIP60)

Organism: Daucus carota
Source: MapMan bin assignment (PLAZA 5.0)

Genes assigned to this bin (2):
- DCAR_009857
- DCAR_017622

Identifier: 27.11.1.2
Parent bin: Multi-process regulation > UPR (Unfolded Protein Response) signalling > IRE1-bZIP60 pathway
